Organism: Mesorhizobium neociceri. Proteins placed by automatic annotation (unreviewed entries).

Other members. Genes: H0241_03475 (A0A838AZS4), acpP (H0241_18220, A0A838B5V0), acpP (H0241_15840, A0A838B8M5)

Pathway: KDO(2)-lipid A biosynthesis (glycolipid biosynthesis) in Mesorhizobium neociceri.
